# Folate transport and metabolism - Aliarcobacter trophiarum
KEGG pathway atp04981
Organism: Aliarcobacter trophiarum (Prokaryotes > Bacteria > Campylobacterota > Aliarcobacter)
Projected from a reference pathway through KEGG orthologs, so not all of it need apply to this organism.
Class: Organismal Systems > Digestive system

[Genes]
* fau (ATR_0853): 5-formyltetrahydrofolate cycloligase [K01934; EC 6.3.3.2]
* glyA2 (ATR_0786): serine hydroxymethyltransferase [K00600; EC 2.1.2.1]
* glyA1 (ATR_1366): serine hydroxymethyltransferase [K00600; EC 2.1.2.1]
* metH (ATR_0083): cobalamin-dependent methionine synthase [K00548; EC 2.1.1.13]
